XMP biosynthesis via de novo pathway in Actinacidiphila alni

Class: Purine metabolism. Proteins placed by automatic annotation (unreviewed entries).

Sub-pathway: XMP from IMP
Step 1 of 1: IMP dehydrogenase (EC 1.1.1.205). Genes: guaB (SAMN05216251_105252, A0A1I2DIJ5)
  IMP + NAD(+) + H2O = XMP + NADH + H(+) [RHEA:11708]
